FMN biosynthesis in Halorhabdus utahensis DSM 12940

Class: Cofactor biosynthesis. Proteins placed by automatic annotation (unreviewed entries).

Sub-pathway: FMN from riboflavin (CTP route)
Step 1 of 1: CTP-dependent riboflavin kinase (EC 2.7.1.161). Genes: Huta_2018 (C7NTJ6)
  riboflavin + CTP = CDP + FMN + H(+) [RHEA:25021]
